A KEGG organism pathway
Organism: Mannheimia glucosida (Prokaryotes > Bacteria > other Gammaproteobacteria > Mannheimia)
The steps and any description are KEGG's general ones. This genome's genes are matched to them by orthology.
Only part of this genome's gene assignments is listed here.

Reactions:
* 1D-myo-Inositol 3-phosphate => myo-Inositol. 1D-myo-Inositol 3-phosphate + H2O <=> myo-Inositol + Orthophosphate (R01187, EC 3.1.3.25). Catalysed by myo-inositol-1(or 4)-monophosphatase: suhB (ACJ7Z2_11150).

Name of this pathway: Streptomycin biosynthesis - Mannheimia glucosida
KEGG pathway mglu00521
Class: Metabolism > Biosynthesis of other secondary metabolites
